IRAK4: predicted functional interactions
Reactome functional interaction network. Organism: Homo sapiens.

IRAK4 has a predicted functional interaction (classifier score) with TNFRSF13B (0.93).